Pathway: Hepatocellular carcinoma - Trichosurus vulpecula (common brushtail)
KEGG pathway tvp05225
Organism: Trichosurus vulpecula (common brushtail) (Eukaryotes > Animals > Mammals > other Metatheria)
Genes are placed on KEGG's reference pathway by orthology. The organism may not use every step.
Class: Human Diseases > Cancer: specific types

[Interactions and regulation (reference wiring, genes placed by orthology)]
* TGFA activates EGFR.
* EGFR activates SHC1 group (SHC1, SHC2, SHC3, SHC4, 118833102 [SHC1], 118844020 [SHC1]) and PIK3CD group (PIK3CD, PIK3CB, PIK3CA, PIK3R2, PIK3R1, 118848204 [PIK3R1_2_3]).
* EGFR indirectly activates PLCG1/PLCG2.
* SHC1 group activates GRB2.
* GRB2 activates SOS2/SOS1.
* SOS2/SOS1 activates HRAS group (HRAS, NRAS, 118851647 [HRAS], 118830561 [KRAS], 118833361 [KRAS]).
* HRAS group activates ARAF/BRAF/RAF1.
* ARAF/BRAF/RAF1 activates MAP2K1/MAP2K2 by phosphorylation.
* MAP2K1/MAP2K2 activates MAPK3/MAPK1 by phosphorylation.
* PLCG1/PLCG2 activates D-myo-Inositol 1,4,5-trisphosphate and Diacylglycerol.
* Diacylglycerol activates PRKCA/PRKCB/PRKCG.
* PRKCA/PRKCB/PRKCG activates ELK1.
* PIK3CD group activates Phosphatidylinositol-3,4,5-trisphosphate.
* Phosphatidylinositol-3,4,5-trisphosphate activates AKT2/AKT1/AKT3.
* AKT2/AKT1/AKT3 indirectly activates MTOR.
* AKT2/AKT1/AKT3 inhibits BAD.
* BAD inhibits BCL2L1.
* MTOR activates RPS6KB1/RPS6KB2/118833525 [RPS6KB].
* Calcium cation activates PRKCA/PRKCB/PRKCG.
* RB1 has lost its interaction with E2F1/E2F2/E2F3.
* IGF2 activates IGF1R.
* IGF1R activates SHC1 group and PIK3CD group.
* TERT/118838406 [TERT] activates DNA.
* PTEN/118828729 [PTEN] has lost its interaction with Phosphatidylinositol-3,4,5-trisphosphate.
* TP53 has lost its interaction with CDKN1A, GADD45G/GADD45B/GADD45A, BAX, BAK1, DDB2 and POLK.
* The complex of CDK6 + CCND1 phosphorylates RB1.
* RB1 dissociates from E2F1/E2F2/E2F3.
* TGFB1/TGFB2/TGFB3 activates the complex of TGFBR1 + TGFBR2.
* The complex of TGFBR1 + TGFBR2 has lost its interaction with SMAD2/SMAD3.
* SMAD2/SMAD3 binds SMAD4/118831683 [SMAD4].
* WNT1 group (WNT1, WNT2, WNT2B, WNT4, WNT5A, WNT5B, WNT6, WNT7A, WNT7B, WNT9A, WNT9B, WNT10A, WNT10B, WNT11, WNT16) activates the complex of LRP6/LRP5 + FZD7 group (FZD7, FZD1, FZD2, FZD3, FZD4, FZD5, FZD8, FZD6, FZD10, FZD9).
* FZD7 group activates DVL1/DVL3/DVL2.
* DVL1/DVL3/DVL2 binds FRAT2.
* DVL1/DVL3/DVL2 inhibits GSK3B.
* Superoxide inhibits KEAP1.
* KEAP1 inhibits NFE2L2.
* Acrolein inhibits KEAP1.
* Hydroperoxyl radical inhibits KEAP1.
* 4-Hydroxynonenal inhibits KEAP1.
* The complex of AXIN1/AXIN2 + APC2/APC + GSK3B inhibits CTNNB1 by phosphorylation.
* Hydrogen peroxide inhibits KEAP1.
* Nitric oxide inhibits KEAP1.
* CTNNB1 activates TCF7 group (TCF7, TCF7L1, TCF7L2, LEF1).
* TCF7 group induces expression of MYC and CCND1.
* Hydroxyl radical inhibits KEAP1.
* NFE2L2 induces expression of HMOX1, NQO1 and TXNRD3/TXNRD1/TXNRD2.
* HGF activates MET.
* MET activates GRB2 and GAB1.
* GAB1 activates PIK3CD group.
* AKT2/AKT1/AKT3 inhibits BAD by phosphorylation.
* The complex of ARID1A/ARID1B + 118838371 [ACTB_G1] + PHF10/DPF3/DPF1 + ACTL6A/ACTL6B + SMARCD2/SMARCD3/SMARCD1 + SMARCE1 binds the complex of SMARCB1 + SMARCC1/SMARCC2 + SMARCA2/SMARCA4.
* The complex of SMARCB1 + SMARCC1/SMARCC2 + SMARCA2/SMARCA4 binds the complex of ARID2 + PBRM1 + SMARCE1 + 118838371 [ACTB_G1] + ACTL6A/ACTL6B + SMARCD2/SMARCD3/SMARCD1 + PHF10/DPF3/DPF1.

[Genes]
* WNT2 (118851717): wingless-type MMTV integration site family, member 2 [K00182]
* WNT2B (118856739): wingless-type MMTV integration site family, member 2 [K00182]
* NQO1 (118843075): NAD(P)H dehydrogenase (quinone) [K00355; EC 1.6.5.2]
* WNT4 (118835426): wingless-type MMTV integration site family, member 4 [K00408]
* WNT5A (118831581): wingless-type MMTV integration site family, member 5 [K00444]
* WNT5B (118852083): wingless-type MMTV integration site family, member 5 [K00444]
* WNT6 (118845462): wingless-type MMTV integration site family, member 6 [K00445]
* HMOX1 (118851861): heme oxygenase 1 [K00510; EC 1.14.14.18]
* WNT7A (118831618): wingless-type MMTV integration site family, member 7 [K00572]
* WNT7B (118849996): wingless-type MMTV integration site family, member 7 [K00572]
* PIK3CD (118835812): phosphatidylinositol-4,5-bisphosphate 3-kinase catalytic subunit alpha/beta/delta [K00922; EC 2.7.1.153]
* PIK3CB (118838362): phosphatidylinositol-4,5-bisphosphate 3-kinase catalytic subunit alpha/beta/delta [K00922; EC 2.7.1.153]
* PIK3CA (118845776): phosphatidylinositol-4,5-bisphosphate 3-kinase catalytic subunit alpha/beta/delta [K00922; EC 2.7.1.153]
* WNT9A (118830715): wingless-type MMTV integration site family, member 9 [K01064]
* WNT9B (118849202): wingless-type MMTV integration site family, member 9 [K01064]
* PTEN (118828606): (RefSeq) phosphatidylinositol 3,4,5-trisphosphate 3-phosphatase and dual-specificity protein phosphatase PTEN [K01110; EC 3.1.3.16, 3.1.3.48, 3.1.3.67]
* 118828729: phosphatidylinositol 3,4,5-trisphosphate 3-phosphatase and dual-specificity protein phosphatase PTEN-like [K01110; EC 3.1.3.16, 3.1.3.48, 3.1.3.67]
* PLCG1 (118840765): phosphatidylinositol phospholipase C, gamma-1 [K01116; EC 3.1.4.11]
* WNT10A (118849183): wingless-type MMTV integration site family, member 10 [K01357]
* WNT10B (118851886): wingless-type MMTV integration site family, member 10 [K01357]
* WNT11 (118839703): wingless-type MMTV integration site family, member 11 [K01384]
* WNT16 (118852247): wingless-type MMTV integration site family, member 16 [K01558]
* APC2 (118827958): (RefSeq) adenomatous polyposis coli protein 2 [K02085]
* APC (118833594): (RefSeq) adenomatous polyposis coli protein [K02085]
* CDK6 (118850330): cyclin-dependent kinase 6 [K02091; EC 2.7.11.22]
* CTNNB1 (118850041): catenin beta 1 [K02105]
* AXIN1 (118831051): (RefSeq) axin-1 isoform X1 [K02157]
* BAD (118852834): Bcl-2-antagonist of cell death [K02158]
* BAX (118838441): apoptosis regulator BAX [K02159]
* FZD2 (118845521): frizzled 2 [K02235]
* FZD3 (118844306): frizzled 3 [K02329]
* DVL1 (118837868): segment polarity protein dishevelled [K02353]
* DVL3 (118856598): segment polarity protein dishevelled [K02353]
* DVL2 (118858288): segment polarity protein dishevelled [K02353]
* FZD4 (118839680): frizzled 4 [K02354]
* FZD5 (118849067): frizzled 5/8 [K02375]
* FZD8 (118851959): frizzled 5/8 [K02375]
* FZD6 (118834371): frizzled 6 [K02376]
* FZD7 (118848414): frizzled 1/7 [K02432]
* FZD1 (118851931): frizzled 1/7 [K02432]
* TCF7 (118841366): transcription factor 7 [K02620]
* PIK3R2 (118829571): phosphoinositide-3-kinase regulatory subunit alpha/beta/delta [K02649]
* 118848204: phosphoinositide-3-kinase regulatory subunit alpha/beta/delta [K02649]
* PIK3R1 (118852707): phosphoinositide-3-kinase regulatory subunit alpha/beta/delta [K02649]
* PRKCA (118849188): classical protein kinase C alpha type [K02677; EC 2.7.11.13]
* 118851647: GTPase HRas [K02833]
* HRAS (118853447): GTPase HRas [K02833]
* FZD10 (118834477): frizzled 9/10 [K02842]
* FZD9 (118857315): frizzled 9/10 [K02842]
* LRP6 (118849819): low density lipoprotein receptor-related protein 5/6 [K03068]
* LRP5 (118853296): low density lipoprotein receptor-related protein 5/6 [K03068]
* GSK3B (118838833): glycogen synthase kinase 3 beta [K03083; EC 2.7.11.26]
* FRAT2 (118827857): frequently rearranged in advanced T-cell lymphomas 2 [K03096]
* SOS2 (118841826): son of sevenless [K03099]
* SOS1 (118842597): son of sevenless [K03099]
* WNT1 (118849719): wingless-type MMTV integration site family, member 1 [K03209]
* POLK (118853292): DNA polymerase kappa [K03511; EC 2.7.7.7]
* EGFR (118831942): epidermal growth factor receptor [K04361; EC 2.7.10.1]
* GRB2 (118847493): growth factor receptor-bound protein 2 [K04364]
* BRAF (118851882): B-Raf proto-oncogene serine/threonine-protein kinase [K04365; EC 2.7.11.1]
* RAF1 (118831413): RAF proto-oncogene serine/threonine-protein kinase [K04366; EC 2.7.11.1]
* MAP2K1 (118829086): mitogen-activated protein kinase kinase 1 [K04368; EC 2.7.12.2]
* MAP2K2 (118849940): mitogen-activated protein kinase kinase 2 [K04369; EC 2.7.12.2]
* MAPK3 (118830980): mitogen-activated protein kinase 1/3 [K04371; EC 2.7.11.24]
* MAPK1 (118847476): mitogen-activated protein kinase 1/3 [K04371; EC 2.7.11.24]
* ELK1 (118832551): ETS domain-containing protein Elk-1 [K04375]
* MYC (118847548): Myc proto-oncogene protein [K04377]
* AXIN2 (118848615): axin 2 [K04385]
* TGFBR2 (118850354): TGF-beta receptor type-2 isoform X1 [K04388; EC 2.7.11.30]
* GADD45G (118834275): growth arrest and DNA-damage-inducible protein [K04402]
* GADD45B (118837581): growth arrest and DNA-damage-inducible protein [K04402]
* GADD45A (118849182): growth arrest and DNA-damage-inducible protein [K04402]
* TP53 (118856593): tumor protein p53 [K04451]
* AKT2 (118838525): RAC serine/threonine-protein kinase [K04456; EC 2.7.11.1]
* AKT1 (118843286): RAC serine/threonine-protein kinase [K04456; EC 2.7.11.1]
* AKT3 (118846414): RAC serine/threonine-protein kinase [K04456; EC 2.7.11.1]
* TCF7L1 (118844387): transcription factor 7-like 1 [K04490]
* TCF7L2 (118828293): transcription factor 7-like 2 [K04491]
* LEF1 (118855312): lymphoid enhancer-binding factor 1 [K04492]
* SMAD2 (118847735): mothers against decapentaplegic homolog 2 [K04500]
* 118831683: mothers against decapentaplegic homolog 4 [K04501]
* SMAD4 (118853504): mothers against decapentaplegic homolog 4 [K04501]
* CCND1 (118852949): G1/S-specific cyclin-D1 [K04503]
* BCL2L1 (118843633): (RefSeq) bcl-2-like protein 1 isoform X1 [K04570]
* TGFBR1 (118830837): TGF-beta receptor type-1 [K04674; EC 2.7.11.30]
* 118833525: ribosomal protein S6 kinase beta [K04688; EC 2.7.11.1]
* RPS6KB1 (118847969): ribosomal protein S6 kinase beta [K04688; EC 2.7.11.1]
* RPS6KB2 (118855264): ribosomal protein S6 kinase beta [K04688; EC 2.7.11.1]
* IGF1R (118828007): insulin-like growth factor 1 receptor [K05087; EC 2.7.10.1]
* MET (118850072): proto-oncogene tyrosine-protein kinase Met [K05099; EC 2.7.10.1]
* HGF (118850729): hepatocyte growth factor [K05460]
* NFE2L2 (118836077): nuclear factor erythroid 2-related factor 2 [K05638]
* 118838371: actin, cytoplasmic 2-like [K05692]
* PLCG2 (118843532): phosphatidylinositol phospholipase C, gamma-2 [K05859; EC 3.1.4.11]
* 118833102: SHC-transforming protein 1-like [K06279]
* 118844020: LOW QUALITY PROTEIN: SHC-transforming protein 1-like [K06279]
* SHC1 (118846389): SHC-transforming protein 1 isoform X1 [K06279]
* RB1 (118839187): (RefSeq) retinoblastoma-associated protein [K06618]
* E2F3 (118843101): transcription factor E2F3 [K06620]
* CDKN1A (118856042): cyclin-dependent kinase inhibitor 1A [K06625]
* MTOR (118835837): serine/threonine-protein kinase mTOR [K07203; EC 2.7.11.1]
* 118830561: GTPase HRas-like [K07827]
* 118833361: ras-like protein [K07827]
* NRAS (118856865): GTPase NRas [K07828]
* TGFA (118843298): transforming growth factor, alpha [K08774]
* ARAF (118832833): A-Raf proto-oncogene serine/threonine-protein kinase [K08845; EC 2.7.11.1]
* E2F2 (118838935): transcription factor E2F2 [K09389]
* GAB1 (118853103): GRB2-associated-binding protein 1 [K09593]
* DDB2 (118853234): DNA damage-binding protein 2 [K10140]
* KEAP1 (118828234): kelch-like protein 19 [K10456]
* 118838406: telomerase reverse transcriptase [K11126; EC 2.7.7.49]
* TERT (118859005): telomerase reverse transcriptase [K11126; EC 2.7.7.49]
* ACTL6A (118848778): actin-like protein 6A [K11340]
* SMARCA2 (118831696): SWI/SNF-related matrix-associated actin-dependent regulator of chromatin subfamily A member 2/4 [K11647; EC 5.6.2.-]
* SMARCA4 (118842450): SWI/SNF-related matrix-associated actin-dependent regulator of chromatin subfamily A member 2/4 [K11647; EC 5.6.2.-]
* SMARCB1 (118849256): (RefSeq) SWI/SNF-related matrix-associated actin-dependent regulator of chromatin subfamily B member 1 isoform X1 [K11648]
* SMARCC1 (118830866): SWI/SNF-related matrix-associated actin-dependent regulator of chromatin subfamily C [K11649]
* SMARCC2 (118850200): SWI/SNF-related matrix-associated actin-dependent regulator of chromatin subfamily C [K11649]
* SMARCD2 (118846463): SWI/SNF-related matrix-associated actin-dependent regulator of chromatin subfamily D [K11650]
* SMARCD3 (118850547): SWI/SNF-related matrix-associated actin-dependent regulator of chromatin subfamily D [K11650]
* SMARCD1 (118851739): SWI/SNF-related matrix-associated actin-dependent regulator of chromatin subfamily D [K11650]
* SMARCE1 (118847904): SWI/SNF-related matrix-associated actin-dependent regulator of chromatin subfamily E member 1 [K11651]
* ACTL6B (118857945): actin-like protein 6B [K11652]
* ARID1A (118837542): AT-rich interactive domain-containing protein 1 [K11653]
* ARID1B (118856128): AT-rich interactive domain-containing protein 1 [K11653]
* PBRM1 (118830813): protein polybromo-1 [K11757]
* ARID2 (118850131): AT-rich interactive domain-containing protein 2 [K11765]
* TGFB1 (118838177): transforming growth factor beta-1 proprotein [K13375]
* TGFB2 (118847514): transforming growth factor beta-2 proprotein [K13376]
* TGFB3 (118828064): transforming growth factor beta-3 proprotein [K13377]
* IGF2 (118833285): insulin-like growth factor 2 [K13769]
* BAK1 (118857067): Bcl-2 homologous antagonist/killer [K14021]
* SHC2 (118858308): SHC-transforming protein 2 [K17447]
* SHC3 (118834894): SHC-transforming protein 3 [K17448]
* SHC4 (118828960): SHC-transforming protein 4 [K17449]
* E2F1 (118843580): transcription factor E2F1 [K17454]
* PRKCB (118831716): classical protein kinase C beta type [K19662; EC 2.7.11.13]
* PRKCG (118839200): classical protein kinase C gamma type [K19663; EC 2.7.11.13]
* TXNRD3 (118831423): thioredoxin reductase (NADPH) [K22182; EC 1.8.1.9]
* TXNRD1 (118850687): thioredoxin reductase (NADPH) [K22182; EC 1.8.1.9]
* TXNRD2 (118857112): thioredoxin reductase (NADPH) [K22182; EC 1.8.1.9]
* PHF10 (118855974): BRG1-associated factor 45A [K22197]
* DPF3 (118829837): zinc finger protein neuro-d4/cer-d4 [K22198]
* DPF1 (118838671): zinc finger protein neuro-d4/cer-d4 [K22198]
* SMAD3 (118830096): mothers against decapentaplegic homolog 3 [K23605]
